Phosphatidylethanolamine biosynthesis in Virgibacillus pantothenticus

Class: Phospholipid metabolism. Proteins placed by automatic annotation (unreviewed entries).

Other members. Genes: AFK71_05945 (A0A0L0QRM4)
